Organism: Pediococcus acidilactici DSM 20284. Proteins placed by automatic annotation (unreviewed entries).

Sub-pathway: NH(3) and pyruvate from L-alanine
Step 1 of 1: alanine dehydrogenase (EC 1.4.1.1). Genes: ald (HMPREF0623_0843, E0NFB3)
  L-alanine + NAD(+) + H2O = pyruvate + NH4(+) + NADH + H(+) [RHEA:18405]

Pathway: L-alanine degradation via dehydrogenase pathway (amino-acid degradation) in Pediococcus acidilactici DSM 20284.
